One subsystem of 472705.4 (emmamglass/ProbioticsAndWomensHealth), a genome-scale metabolic model of Pantoea conspicua: 10 reactions and 14 genes.
The model file names no subsystems; reactions are grouped by the subsystem or pathway that their identifiers have in BiGG, VMH, KEGG or MetaCyc, so a group may be only a fragment of its pathway.
Gene identifiers with a prefix, such as bbe:BBR47_28660, appear to be sequence matches in KEGG and can belong to other species.

- Glycine -> Iminoglycine + 2 H+ in the cytosol. glycine oxidase (EC 1.4.3.19), encoded by bbe:BBR47_28660 or cohn:KCTCHS21_02670 or pagc:BEE12_19610 or rhi:NGR_b02920.
- 4-Methyl-5--2-hydroxyethyl-thiazole + ATP <-> 4-Methyl-5--2-phosphoethyl-thiazole + ADP + H+ in the cytosol. Hydroxyethylthiazole Kinase (EC 2.7.1.50), encoded by pva:Pvag_2010.
- 4-Amino-2-methyl-5-diphosphomethylpyrimidine + H+ + 4-Methyl-5--2-phosphoethyl-thiazole <-> Thiamine phosphate + PPi in the cytosol. Tmp-Ppase (EC 2.5.1.3), encoded by pva:Pvag_3472.
- ADP + Thiamine phosphate -> Thiamin + ATP in the cytosol. ATP:thiamine phosphotransferase (EC 2.7.1.89), encoded by pagc:BEE12_14295.
- H2O + Thiamine phosphate -> Phosphate + H+ + Thiamin in the cytosol. Rxnqt-4191.D (EC 3.1.3.-, 3.1.3.100, 3.1.3.2), encoded by llm:llmg_1854 or psuu:Psuf_007680 or pagg:AL522_21185 or pdis:D8B20_10110.
- ATP + Thiamine phosphate -> ADP + TPP in the cytosol. ATP:thiamin-phosphate phosphotransferase (EC 2.7.4.16), encoded by pagc:BEE12_11475.
- H2O + TPP <-> Phosphate + H+ + Thiamine phosphate in the cytosol. Thiamin Diphosphate Phosphohydrolase (EC 3.6.1.15), encoded by psuu:Psuf_007680 or pagg:AL522_21185.
- Pyruvate + H+ + Glyceraldehyde3-phosphate -> CO2 + 1-deoxy-D-xylulose5-phosphate in the cytosol. 1-Deoxy-D-Xylulose-5-Phosphate Synthase (EC 2.2.1.7), encoded by pagc:BEE12_11490.
- Toxopyrimidine + ATP <-> ADP + H+ + 4-Amino-5-phosphomethyl-2-methylpyrimidine in the cytosol. Hydroxymethylpyrimidine Kinase (Phosphorylating) (EC 2.7.1.49), encoded by pagg:AL522_16935.
- 4-Amino-5-phosphomethyl-2-methylpyrimidine + ATP <-> ADP + 4-Amino-2-methyl-5-diphosphomethylpyrimidine in the cytosol. Hydroxymethylpyrimidine Phosphokinase (EC 2.7.4.7), encoded by pagg:AL522_16935.

Genes: bbe:BBR47_28660, cohn:KCTCHS21_02670, pagc:BEE12_19610, rhi:NGR_b02920, pva:Pvag_2010, pva:Pvag_3472, pagc:BEE12_14295, llm:llmg_1854, psuu:Psuf_007680, pagg:AL522_21185, pdis:D8B20_10110, pagc:BEE12_11475, pagc:BEE12_11490, pagg:AL522_16935

Subsystem: Thiamine metabolism